Fluorobenzoate degradation in Chimaeribacter californicus
Subsystem of 2060067.5 (emmamglass/ProbioticsAndWomensHealth), a genome-scale metabolic model of Chimaeribacter californicus. It holds 10 reactions and 5 genes.
The model file names no subsystems; reactions are grouped by the subsystem or pathway that their identifiers have in BiGG, VMH, KEGG or MetaCyc, so a group may be only a fragment of its pathway.
The model names genes by KEGG entries, such as hoh:Hoch_5279. These are probably homologs, not this organism's own genes.

reaction | equation | compartment | EC | gene rule | PMID
rxn07898_c: 4-fluorobenzoate,NADH:oxygen oxidoreductase (1,2-hydroxylating) | 4-Fluorobenzoate + NADH + O2 + H+ <=> 4-Fluorocyclohexadiene-cis,cis-1,2-diol-1-carboxylate + NAD | cytosol | 1.14.12.10 | hoh:Hoch_5279 | -
rxn07889_c: 2-fluorobenzoate,NADH:oxygen oxidoreductase (1,2-hydroxylating) | 2-Fluorobenzoate + NADH + O2 + H+ <=> 2-Fluorocyclohexadiene-cis,cis-1,2-diol-1-carboxylate + NAD | cytosol | 1.14.12.10 | hoh:Hoch_5279 | -
rxn07896_c: 3-fluorobenzoate,NADH:oxygen oxidoreductase (1,2-hydroxylating) | 3-Fluorobenzoate + NADH + O2 + H+ <=> 3-Fluorocyclohexadiene-cis,cis-1,2-diol-1-carboxylate + NAD | cytosol | 1.14.12.10 | hoh:Hoch_5279 | -
rxn07890_c: 2-fluorobenzoate,NADH:oxygen oxidoreductase (1,2-hydroxylating) | NADH + O2 + H+ + 2-Fluorobenzoate <=> 6-Fluorocyclohexadiene-cis,cis-1,2-diol-1-carboxylate + NAD | cytosol | 1.14.12.10 | hoh:Hoch_5279 | -
rxn07897_c: 3-fluorobenzoate,NADH:oxygen oxidoreductase (1,2-hydroxylating) | NADH + O2 + H+ + 3-Fluorobenzoate <=> 5-Fluorocyclohexadiene-cis,cis-1,2-diol-1-carboxylate + NAD | cytosol | 1.14.12.10 | hoh:Hoch_5279 | -
rxn07904_c: 4-fluoromuconolactone lyase (decyclizing) | 4-Fluoromuconolactone => 3-Fluoro-cis,cis-muconate + H+ | cytosol | 5.5.1.1 | sfj:SAMEA4384070_3084 | -
rxn07903_c: 4-fluorocatechol:oxygen 1,2-oxidoreductase | 4-Fluorocatechol + O2 <=> 3-Fluoro-cis,cis-muconate + 2 H+ | cytosol | 1.13.11.1 | srz:AXX16_2223 | -
rxn07902_c: 3-fluorocatechol:oxygen 1,2-oxidoreductase | 3-Fluorocatechol + O2 <=> 2-Fluoro-cis,cis-muconate + 2 H+ | cytosol | 1.13.11.1 | srz:AXX16_2223 | -
rxn07908_c: 5-fluoromuconolactone lactonohydrolase | 5-Fluoromuconolactone + H2O <=> F- + 2 H+ + Maleylacetate | cytosol | 3.1.1.45 | sply:Q5A_001090 or bage:BADSM9389_37940 | -
rxn07909_c: 4-fluoromuconolactone lactonohydrolase | H2O + 4-Fluoromuconolactone <=> 2 H+ + F- + Maleylacetate | cytosol | 3.1.1.45 | sply:Q5A_001090 or bage:BADSM9389_37940 | -

Genes: hoh:Hoch_5279, sfj:SAMEA4384070_3084, srz:AXX16_2223, sply:Q5A_001090, bage:BADSM9389_37940